UMP biosynthesis via de novo pathway in Meiothermus ruber DSM 1279

Class: Pyrimidine metabolism. Proteins placed by automatic annotation (unreviewed entries).

Sub-pathway: (S)-dihydroorotate from bicarbonate
Step 1 of 3: carbamoyl-phosphate synthase (glutamine-hydrolyzing) (EC 6.3.5.5); glutaminase (EC 3.5.1.2). Genes: carA (Mrub_2703, A0A806CT86)
  hydrogencarbonate + L-glutamine + 2 ATP + H2O = carbamoyl phosphate + L-glutamate + 2 ADP + phosphate + 2 H(+) [RHEA:18633]
  L-glutamine + H2O = L-glutamate + NH4(+) [RHEA:15889]
Step 1 of 3: carbamoyl-phosphate synthase (glutamine-hydrolyzing) (EC 6.3.5.5); carbamoyl-phosphate synthase (ammonia) (EC 6.3.4.16). Genes: carB (Mrub_0916, D3PQ55)
  hydrogencarbonate + L-glutamine + 2 ATP + H2O = carbamoyl phosphate + L-glutamate + 2 ADP + phosphate + 2 H(+) [RHEA:18633]
  hydrogencarbonate + NH4(+) + 2 ATP = carbamoyl phosphate + 2 ADP + phosphate + 2 H(+) [RHEA:18029]
Step 2 of 3: aspartate carbamoyltransferase (EC 2.1.3.2). Genes: pyrB (Mrub_0756, A0A806CNM9)
  carbamoyl phosphate + L-aspartate = N-carbamoyl-L-aspartate + phosphate + H(+) [RHEA:20013]
Step 3 of 3: dihydroorotase (EC 3.5.2.3). Genes: pyrC (Mrub_0755, D3PPB2)
  (S)-dihydroorotate + H2O = N-carbamoyl-L-aspartate + H(+) [RHEA:24296]

Sub-pathway: orotate from (S)-dihydroorotate (quinone route)
Step 1 of 1: dihydroorotate dehydrogenase (quinone) (EC 1.3.5.2). Genes: pyrD (Mrub_0263, D3PLT0)
  (S)-dihydroorotate + a quinone = orotate + a quinol [RHEA:30187]

Sub-pathway: UMP from orotate
Step 1 of 2: orotate phosphoribosyltransferase (EC 2.4.2.10). Genes: pyrE (Mrub_2572, D3PMZ5)
  orotidine 5'-phosphate + diphosphate = orotate + 5-phospho-alpha-D-ribose 1-diphosphate [RHEA:10380]
Step 2 of 2: orotidine-5'-phosphate decarboxylase (EC 4.1.1.23). Genes: pyrF (Mrub_2071, D3PTP3)
  orotidine 5'-phosphate + H(+) = UMP + CO2 [RHEA:11596]
